FAD biosynthesis in Indolivaga alginatilytica

Class: Cofactor biosynthesis. Proteins placed by automatic annotation (unreviewed entries).

Sub-pathway: FAD from FMN
Step 1 of 1: FAD synthase (EC 2.7.7.2); riboflavin kinase (EC 2.7.1.26). Genes: CLV62_10357 (A0A2V3PUK8)
  FMN + ATP + H(+) = FAD + diphosphate [RHEA:17237]
  riboflavin + ATP = FMN + ADP + H(+) [RHEA:14357]
